Pyrimidine metabolism - Candidatus Planktophila versatilis
KEGG pathway pvs00240
Organism: Candidatus Planktophila versatilis (Prokaryotes > Bacteria > Actinomycetota > Planktophila)
Derived from the reference map by orthology, which does not show that the pathway is active here.
Class: Metabolism > Nucleotide metabolism

[Pyrimidine ribonucleotide biosynthesis, UMP => UDP/UTP,CDP/CTP (module M00052, complete in this genome)]
Step 1: UMP <=> UDP. ATP + UMP <=> ADP + UDP (R00158, EC 2.7.4.22). Catalysed by uridylate kinase: A1sIA79_04375.
Step 2: UDP <=> UTP. ATP + UDP <=> ADP + UTP (R00156, EC 2.7.4.6). Catalysed by nucleoside-diphosphate kinase: A1sIA79_04520.
Step 3: UTP => CTP. ATP + UTP + Ammonia <=> ADP + Orthophosphate + CTP (R00571, EC 6.3.4.2). Catalysed by CTP synthase: A1sIA79_03085. Alternatively: ATP + UTP + L-Glutamine + H2O <=> ADP + Orthophosphate + CTP + L-Glutamate (R00573, EC 6.3.4.2). Catalysed by CTP synthase: A1sIA79_03085.
Step 4: CTP <=> CDP. ATP + CDP <=> ADP + CTP (R00570, EC 2.7.4.6). Catalysed by nucleoside-diphosphate kinase: A1sIA79_04520.

[De novo pyrimidine biosynthesis, glutamine (+ PRPP) => UMP (module M00051, partly present)]
Step 1: L-Glutamine => Carbamoyl phosphate. 2 ATP + L-Glutamine + HCO3- + H2O <=> 2 ADP + Orthophosphate + L-Glutamate + Carbamoyl phosphate (R00575, EC 6.3.5.5). Catalysed by carbamoyl-phosphate synthase large subunit: A1sIA79_03380; carbamoyl-phosphate synthase small subunit: A1sIA79_03385.
Step 2: Carbamoyl phosphate => N-Carbamoyl-L-aspartate. Carbamoyl phosphate + L-Aspartate <=> Orthophosphate + N-Carbamoyl-L-aspartate (R01397, EC 2.1.3.2). Catalysed by aspartate carbamoyltransferase catalytic subunit: A1sIA79_03395.
Step 3: N-Carbamoyl-L-aspartate <=> (S)-Dihydroorotate. (S)-Dihydroorotate + H2O <=> N-Carbamoyl-L-aspartate (R01993, EC 3.5.2.3). Catalysed by dihydroorotase: A1sIA79_03390.
Step 4: (S)-Dihydroorotate <=> Orotate. (S)-Dihydroorotate + NAD+ <=> Orotate + H+ + NADH (R01869, EC 1.3.1.14). Catalysed by dihydroorotate dehydrogenase electron transfer subunit: A1sIA79_03375; dihydroorotate dehydrogenase (NAD+) catalytic subunit: A1sIA79_03370.
Step 5: Orotate + 5-Phospho-alpha-D-ribose 1-diphosphate <=> Orotidine 5'-phosphate. Orotidine 5'-phosphate + Diphosphate <=> Orotate + 5-Phospho-alpha-D-ribose 1-diphosphate (R01870, EC 2.4.2.10). Catalysed by orotate phosphoribosyltransferase: A1sIA79_00055.
Step 6: Orotidine 5'-phosphate => UMP. Orotidine 5'-phosphate <=> UMP + CO2 (R00965, EC 4.1.1.23). Catalysed by orotidine-5'-phosphate decarboxylase: A1sIA79_03365.

[Pyrimidine deoxyribonucleotide biosynthesis, UDP => dTTP (module M00938, partly present)]
Step 1: UDP => dUDP. dUDP + Thioredoxin disulfide + H2O <=> Thioredoxin + UDP (R02018, EC 1.17.4.1). Catalysed by ribonucleoside-diphosphate reductase alpha chain: A1sIA79_02200.
Step 2: dUDP <=> dUTP. ATP + dUDP <=> ADP + dUTP (R02331, EC 2.7.4.6). Catalysed by nucleoside-diphosphate kinase: A1sIA79_04520.
Step 3: dUTP => dUMP. dUTP + H2O <=> dUMP + Diphosphate (R02100, EC 3.6.1.23). Catalysed by dUTP diphosphatase: A1sIA79_03995.
Step 4: dUMP => dTMP. 5,10-Methylenetetrahydrofolate + dUMP + NADPH + H+ <=> Tetrahydrofolate + dTMP + NADP+ (R06613, EC 2.1.1.148). Catalysed by thymidylate synthase (FAD): A1sIA79_04235.
Step 5: dTMP => dTDP. ATP + dTMP <=> ADP + dTDP (R02094, EC 2.7.4.9). Catalysed by dTMP kinase: A1sIA79_00115.
Step 6: dTDP <=> dTTP. ATP + dTDP <=> ADP + dTTP (R02093, EC 2.7.4.6). Catalysed by nucleoside-diphosphate kinase: A1sIA79_04520.

[Deoxyribonucleotide biosynthesis, ADP/GDP/CDP/UDP => dATP/dGTP/dCTP/dUTP (module M00053, partly present)]
Step 1: ADP => dADP. dADP + Thioredoxin disulfide + H2O <=> Thioredoxin + ADP (R02017, EC 1.17.4.1). Catalysed by ribonucleoside-diphosphate reductase alpha chain: A1sIA79_02200.
Step 2: dADP => dATP. ATP + dADP <=> ADP + dATP (R01137, EC 2.7.4.6). Catalysed by nucleoside-diphosphate kinase: A1sIA79_04520.
Step 3: New starting compound: GDP => dGDP. dGDP + Thioredoxin disulfide + H2O <=> GDP + Thioredoxin (R02019, EC 1.17.4.1). Catalysed by ribonucleoside-diphosphate reductase alpha chain: A1sIA79_02200.
Step 4: dGDP => dGTP. ATP + dGDP <=> ADP + dGTP (R01857, EC 2.7.4.6). Catalysed by nucleoside-diphosphate kinase: A1sIA79_04520.
Step 5: New starting compound: CDP => dCDP. dCDP + Thioredoxin disulfide + H2O <=> Thioredoxin + CDP (R02024, EC 1.17.4.1). Catalysed by ribonucleoside-diphosphate reductase alpha chain: A1sIA79_02200.
Step 6: dCDP <=> dCTP. ATP + dCDP <=> ADP + dCTP (R02326, EC 2.7.4.6). Catalysed by nucleoside-diphosphate kinase: A1sIA79_04520.
Step 7: New starting compound: UDP => dUDP. Reaction R02018 (A1sIA79_02200), as in step 1 of module M00938.
Step 8: dUDP <=> dUTP. Reaction R02331 (A1sIA79_04520), as in step 2 of module M00938.

[Further reactions]
  Uracil => UMP. UMP + Diphosphate <=> Uracil + 5-Phospho-alpha-D-ribose 1-diphosphate (R00966, EC 2.4.2.9). Catalysed by uracil phosphoribosyltransferase: A1sIA79_06350; pyrimidine operon attenuation protein / uracil phosphoribosyltransferase: A1sIA79_03400.
  UMP => Uridine. UMP + H2O <=> Uridine + Orthophosphate (R00963, EC 3.1.3.5). Catalysed by 5'-nucleotidase / UDP-sugar diphosphatase: A1sIA79_01955.
  dUMP => dUDP. ATP + dUMP <=> ADP + dUDP (R02098, EC 2.7.4.9). Catalysed by dTMP kinase: A1sIA79_00115.
  dUMP => Deoxyuridine. dUMP + H2O <=> Deoxyuridine + Orthophosphate (R02102, EC 3.1.3.5). Catalysed by 5'-nucleotidase / UDP-sugar diphosphatase: A1sIA79_01955.
  Deoxyuridine => dUMP. ATP + Deoxyuridine <=> ADP + dUMP (R02099, EC 2.7.1.21). Catalysed by thymidine kinase: A1sIA79_03275.
  Deoxyuridine <=> Uracil. Deoxyuridine + Orthophosphate <=> Uracil + 2-Deoxy-D-ribose 1-phosphate (R02484, EC 2.4.2.4). Catalysed by thymidine phosphorylase: A1sIA79_05110.
  dTMP => Thymidine. dTMP + H2O <=> Thymidine + Orthophosphate (R01569, EC 3.1.3.5). Catalysed by 5'-nucleotidase / UDP-sugar diphosphatase: A1sIA79_01955.
  Thymidine => dTMP. ATP + Thymidine <=> ADP + dTMP (R01567, EC 2.7.1.21). Catalysed by thymidine kinase: A1sIA79_03275.
  Thymidine <=> Thymine + 2-Deoxy-D-ribose 1-phosphate. Thymidine + Orthophosphate <=> Thymine + 2-Deoxy-D-ribose 1-phosphate (R01570, EC 2.4.2.4). Catalysed by thymidine phosphorylase: A1sIA79_05110.
  dTTP => dTMP. dTTP + H2O <=> dTMP + Diphosphate (R11323, EC 3.6.1.-). Catalysed by nucleoside triphosphate pyrophosphatase: A1sIA79_05070.
  UTP => UMP. UTP + H2O <=> UMP + Diphosphate (R00662, EC 3.6.1.-). Catalysed by nucleoside triphosphate pyrophosphatase: A1sIA79_05070.
  CTP => CMP. CTP + H2O <=> CMP + Diphosphate (R00515, EC 3.6.1.-). Catalysed by nucleoside triphosphate pyrophosphatase: A1sIA79_05070.
  CMP => Cytidine. CMP + H2O <=> Cytidine + Orthophosphate (R00511, EC 3.1.3.5). Catalysed by 5'-nucleotidase / UDP-sugar diphosphatase: A1sIA79_01955.
  dCMP => Deoxycytidine. dCMP + H2O <=> Deoxycytidine + Orthophosphate (R01664, EC 3.1.3.5). Catalysed by 5'-nucleotidase / UDP-sugar diphosphatase: A1sIA79_01955.
  2'-Deoxy-5-hydroxymethylcytidine-5'-diphosphate => 2'-Deoxy-5-hydroxymethylcytidine-5'-triphosphate. 2'-Deoxy-5-hydroxymethylcytidine-5'-diphosphate + ATP <=> 2'-Deoxy-5-hydroxymethylcytidine-5'-triphosphate + ADP (R00139, EC 2.7.4.6). Catalysed by nucleoside-diphosphate kinase: A1sIA79_04520.
  Deoxycytidine => Deoxyuridine. Deoxycytidine + H2O <=> Deoxyuridine + Ammonia (R02485, EC 3.5.4.5). Catalysed by cytidine deaminase: A1sIA79_05115.
  dCTP => dUTP. dCTP + H2O <=> dUTP + Ammonia (R02325, EC 3.5.4.13). Catalysed by dCTP deaminase: A1sIA79_06720.
  Cytidine => Uridine. Cytidine + H2O <=> Uridine + Ammonia (R01878, EC 3.5.4.5). Catalysed by cytidine deaminase: A1sIA79_05115.

[Compounds on the reference map, across all species]
UDP; DNA; RNA; CMP; CTP; L-Glutamine; UTP; Urea; beta-Alanine; UMP; Uracil; CDP; 5-Phospho-alpha-D-ribose 1-diphosphate; Carbamoyl phosphate; Thymine; Thymidine; 3-Oxopropanoate; dCMP; Orotate; Uridine; (S)-Dihydroorotate; dTDP; dTMP; dUMP; Cytosine; Malonate; 5,6-Dihydrouracil; N-Carbamoyl-L-aspartate; dCTP; dTTP; dUTP; Cytidine; Deoxyuridine; 2-Deoxy-D-ribose 1-phosphate; dCDP; Barbiturate; Deoxycytidine; 3',5'-Cyclic CMP; 3-Hydroxypropanoate; Orotidine 5'-phosphate; Pseudouridine 5'-phosphate; (R)-3-Amino-2-methylpropanoate; dUDP; 3'-UMP; Carbamate; Pseudouridine; Methylmalonate; 2',3'-Cyclic CMP; 2',3'-Cyclic UMP; 5-Methylcytosine; 3-Ureidopropionate; 5-Hydroxymethyldeoxycytidylate; 5-Methylbarbiturate; 3'-CMP; P1,P4-Bis(5'-uridyl) tetraphosphate; 2'-Deoxy-5-hydroxymethylcytidine-5'-diphosphate; 2'-Deoxy-5-hydroxymethylcytidine-5'-triphosphate; 3-Oxo-3-ureidopropanoate; (Z)-3-Ureidoacrylate peracid; (Z)-3-Peroxyaminoacrylate; Aminoacrylate; Ureidoacrylate; 3-Oxo-3-ureidoisobutyrate; (R)-5,6-Dihydrothymine; (R)-3-Ureidoisobutyrate; 3',5'-Cyclic UMP

[Modules complete in this genome]
  Pyrimidine ribonucleotide biosynthesis, UMP => UDP/UTP,CDP/CTP (M00052)

[Related pathways]
  Pentose phosphate pathway; Arginine biosynthesis; Alanine, aspartate and glutamate metabolism; Valine, leucine and isoleucine degradation; beta-Alanine metabolism
